AGORA2 Erysipelatoclostridium ramosum ERR171271: Starch and sucrose metabolism
Organism: Erysipelatoclostridium ramosum ERR171271
21 reactions and 32 genes.

reaction | equation | compartment | EC | gene rule | PMID
1,4-beta-D-Glucan glucohydrolase | cellobiose + H2O → 2 D-glucose | cytosol | 3.2.1.21 | ERR171271.contigs.RAST.CDS.1930 or ERR171271.contigs.RAST.CDS.310 or ERR171271.contigs.RAST.CDS.337 or ERR171271.contigs.RAST.CDS.1750 or ERR171271.contigs.RAST.CDS.2768 or ERR171271.contigs.RAST.CDS.2782 or ERR171271.contigs.RAST.CDS.3679 or ERR171271.contigs.RAST.CDS.599 or ERR171271.contigs.RAST.CDS.1662 or ERR171271.contigs.RAST.CDS.3397 or ERR171271.contigs.RAST.CDS.1633 or ERR171271.contigs.RAST.CDS.979 or ERR171271.contigs.RAST.CDS.2184 or ERR171271.contigs.RAST.CDS.1885 | -
beta-glucosidase (methyl-alpha-D-glucoside) | H2O + alpha-Methyl-D-glucoside ⇌ D-glucose + methanol | cytosol | 3.2.1.21 | ERR171271.contigs.RAST.CDS.1750 or ERR171271.contigs.RAST.CDS.2768 or ERR171271.contigs.RAST.CDS.337 or ERR171271.contigs.RAST.CDS.1930 or ERR171271.contigs.RAST.CDS.310 or ERR171271.contigs.RAST.CDS.979 or ERR171271.contigs.RAST.CDS.1885 or ERR171271.contigs.RAST.CDS.2184 or ERR171271.contigs.RAST.CDS.3397 or ERR171271.contigs.RAST.CDS.1662 or ERR171271.contigs.RAST.CDS.1633 or ERR171271.contigs.RAST.CDS.599 or ERR171271.contigs.RAST.CDS.2782 or ERR171271.contigs.RAST.CDS.3679 | -
beta-glucosidase | H2O + beta-Methylglucoside ⇌ D-glucose + methanol | cytosol | 3.2.1.21 | ERR171271.contigs.RAST.CDS.2768 or ERR171271.contigs.RAST.CDS.1750 or ERR171271.contigs.RAST.CDS.337 or ERR171271.contigs.RAST.CDS.1930 or ERR171271.contigs.RAST.CDS.310 or ERR171271.contigs.RAST.CDS.2184 or ERR171271.contigs.RAST.CDS.1885 or ERR171271.contigs.RAST.CDS.979 or ERR171271.contigs.RAST.CDS.3397 or ERR171271.contigs.RAST.CDS.1662 or ERR171271.contigs.RAST.CDS.1633 or ERR171271.contigs.RAST.CDS.599 or ERR171271.contigs.RAST.CDS.3679 or ERR171271.contigs.RAST.CDS.2782 | -
Maltodextrin glucosidase (dextrin) | Dextrin + 5 H2O → 6 D-glucose | cytosol | 3.2.1.20 | ERR171271.contigs.RAST.CDS.3649 | -
beta-fructofuranosidase | H2O + Sucrose 6-phosphate → D-Fructose + D-Glucose 6-phosphate | cytosol | 3.2.1.26 | ERR171271.contigs.RAST.CDS.3248 or ERR171271.contigs.RAST.CDS.2739 | -
glycogen synthase (ADPGlc) | ADP alpha-D-glucoside(2-) → ADP + Glycogen + H+ | cytosol | 2.4.1.21 | ERR171271.contigs.RAST.CDS.1307 | -
glycogen phosphorylase | Glycogen + phosphate → D-Glucose 1-phosphate | cytosol | - | ERR171271.contigs.RAST.CDS.3295 | -
Isomaltose 6-alpha-D-glucanohydrolase | H2O + Isomaltose, Brachiose → 2 D-glucose | cytosol | 3.2.1.10 | ERR171271.contigs.RAST.CDS.3649 | -
maltose-6-phosphate hydrolase | H2O + Maltose 6-phosphate → D-Glucose 6-phosphate + D-glucose | cytosol | 3.2.1.122 | ERR171271.contigs.RAST.CDS.2758 or ERR171271.contigs.RAST.CDS.1138 or ERR171271.contigs.RAST.CDS.2993 or ERR171271.contigs.RAST.CDS.1723 or ERR171271.contigs.RAST.CDS.710 or ERR171271.contigs.RAST.CDS.823 or ERR171271.contigs.RAST.CDS.2035 | -
trehalose-6-phosphate hydrolase | H2O + alpha,alpha-Trehalose 6-phosphate → D-Glucose 6-phosphate + D-glucose | cytosol | 3.2.1.93 | ERR171271.contigs.RAST.CDS.2102 or ERR171271.contigs.RAST.CDS.845 | -
Amylomaltase (maltotriose) | Maltose + maltotriose → D-glucose + Maltotetraose | cytosol | 2.4.1.25 | ERR171271.contigs.RAST.CDS.3787 | -
Amylomaltase (maltotetraose) | Maltose + Maltotetraose → D-glucose + maltopentaose | cytosol | 2.4.1.25 | ERR171271.contigs.RAST.CDS.3787 | -
Amylomaltase (maltopentaose) | Maltose + maltopentaose → D-glucose + Maltohexaose | cytosol | 2.4.1.25 | ERR171271.contigs.RAST.CDS.3787 | -
Amylomaltase (maltohexaose) | Maltose + Maltohexaose → D-glucose + maltoheptaose | cytosol | 2.4.1.25 | ERR171271.contigs.RAST.CDS.3787 | -
Maltodextrin glucosidase (maltoheptaose) | H2O + maltoheptaose → D-glucose + Maltohexaose | cytosol | 3.2.1.1 | ERR171271.contigs.RAST.CDS.3649 | -
Maltodextrin glucosidase (maltohexaose) | H2O + Maltohexaose → D-glucose + maltopentaose | cytosol | 3.2.1.1 | ERR171271.contigs.RAST.CDS.3649 | -
Maltodextrin glucosidase (maltopentaose) | H2O + maltopentaose → D-glucose + Maltotetraose | cytosol | 3.2.1.1 | ERR171271.contigs.RAST.CDS.3649 | -
Maltodextrin glucosidase (maltotetraose) | H2O + Maltotetraose → D-glucose + maltotriose | cytosol | 3.2.1.1 | ERR171271.contigs.RAST.CDS.3649 | -
Maltodextrin Glucosidase (Maltotriose) | H2O + maltotriose → D-glucose + Maltose | cytosol | 3.2.1.20 | ERR171271.contigs.RAST.CDS.3649 | -
Alpha-Glucosidase | H2O + Maltose → 2 D-glucose | cytosol | 3.2.1.20 | ERR171271.contigs.RAST.CDS.3649 | -
maltose O-acetyltransferase | Acetyl-CoA + Maltose ⇌ Acetyl-maltose + CoA | cytosol | 2.3.1.79 | ERR171271.contigs.RAST.CDS.843 or ERR171271.contigs.RAST.CDS.230 or ERR171271.contigs.RAST.CDS.3773 | -

Genes: ERR171271.contigs.RAST.CDS.3787, ERR171271.contigs.RAST.CDS.1930, ERR171271.contigs.RAST.CDS.310, ERR171271.contigs.RAST.CDS.337, ERR171271.contigs.RAST.CDS.1750, ERR171271.contigs.RAST.CDS.2768, ERR171271.contigs.RAST.CDS.2782, ERR171271.contigs.RAST.CDS.3679, ERR171271.contigs.RAST.CDS.599, ERR171271.contigs.RAST.CDS.1662, ERR171271.contigs.RAST.CDS.3397, ERR171271.contigs.RAST.CDS.1633, ERR171271.contigs.RAST.CDS.979, ERR171271.contigs.RAST.CDS.2184, ERR171271.contigs.RAST.CDS.1885, ERR171271.contigs.RAST.CDS.3649, ERR171271.contigs.RAST.CDS.3248, ERR171271.contigs.RAST.CDS.2739, ERR171271.contigs.RAST.CDS.3295, ERR171271.contigs.RAST.CDS.1307, ERR171271.contigs.RAST.CDS.2758, ERR171271.contigs.RAST.CDS.1138, ERR171271.contigs.RAST.CDS.2993, ERR171271.contigs.RAST.CDS.1723, ERR171271.contigs.RAST.CDS.710, ERR171271.contigs.RAST.CDS.823, ERR171271.contigs.RAST.CDS.2035, ERR171271.contigs.RAST.CDS.843, ERR171271.contigs.RAST.CDS.230, ERR171271.contigs.RAST.CDS.3773, ERR171271.contigs.RAST.CDS.2102, ERR171271.contigs.RAST.CDS.845